A KEGG organism pathway
Organism: Seohaeicola sp. tig00000074 (Prokaryotes > Bacteria > Alphaproteobacteria > Seohaeicola)
The steps and any description are KEGG's general ones. This genome's genes are matched to them by orthology.
Only part of this genome's gene assignments is listed here.

Reaction sequence 1 (genes listed for only part of it):
1. L-Histidine => Urocanate. L-Histidine <=> Urocanate + Ammonia (R01168, EC 4.3.1.3). Catalysed by histidine ammonia-lyase: hutH (ACMUJL_03300).
2. Urocanate => 4-Imidazolone-5-propanoate. 4-Imidazolone-5-propanoate <=> Urocanate + H2O (R02914, EC 4.2.1.49). Catalysed by urocanate hydratase: hutU (ACMUJL_03290).
3. 4-Imidazolone-5-propanoate => N-Formimino-L-glutamate. 4-Imidazolone-5-propanoate + H2O <=> N-Formimino-L-glutamate (R02288, EC 3.5.2.7). Catalysed by imidazolonepropionase: hutI (ACMUJL_03305).
4. N-Formimino-L-glutamate => N-Formyl-L-glutamate. Reaction R02286.
5. N-Formyl-L-glutamate => L-Glutamate. N-Formyl-L-glutamate + H2O <=> Formate + L-Glutamate (R00525, EC 3.5.1.68). Catalysed by N-formylglutamate deformylase: hutG (ACMUJL_03295).

Reaction sequence 2 (genes listed for only part of it):
1. 5-Phospho-alpha-D-ribose 1-diphosphate <=> 1-(5-Phospho-D-ribosyl)-ATP. 1-(5-Phospho-D-ribosyl)-ATP + Diphosphate <=> ATP + 5-Phospho-alpha-D-ribose 1-diphosphate (R01071, EC 2.4.2.17). Catalysed by ATP phosphoribosyltransferase: hisG (ACMUJL_06995).
2. 1-(5-Phospho-D-ribosyl)-ATP => Phosphoribosyl-AMP. Reaction R04035.
3. Phosphoribosyl-AMP => 5-(5-Phospho-D-ribosylaminoformimino)-1-(5-phosphoribosyl)-imidazole-4-carboxamide. Phosphoribosyl-AMP + H2O <=> 5-(5-Phospho-D-ribosylaminoformimino)-1-(5-phosphoribosyl)-imidazole-4-carboxamide (R04037, EC 3.5.4.19). Catalysed by phosphoribosyl-AMP cyclohydrolase: hisI (ACMUJL_01050).
4. 5-(5-Phospho-D-ribosylaminoformimino)-1-(5-phosphoribosyl)-imidazole-4-carboxamide => N-(5'-Phospho-D-1'-ribulosylformimino)-5-amino-1-(5''-phospho-D-ribosyl)-4-imidazolecarboxamide. Reaction R04640.
5. N-(5'-Phospho-D-1'-ribulosylformimino)-5-amino-1-(5''-phospho-D-ribosyl)-4-imidazolecarboxamide => D-erythro-1-(Imidazol-4-yl)glycerol 3-phosphate. N-(5'-Phospho-D-1'-ribulosylformimino)-5-amino-1-(5''-phospho-D-ribosyl)-4-imidazolecarboxamide + L-Glutamine <=> D-erythro-1-(Imidazol-4-yl)glycerol 3-phosphate + 1-(5'-Phosphoribosyl)-5-amino-4-imidazolecarboxamide + L-Glutamate (R04558, EC 4.3.2.10). Catalysed by imidazole glycerol-phosphate synthase subunit HisF: hisF (ACMUJL_18520); imidazole glycerol-phosphate synthase subunit HisH: hisH (ACMUJL_18545).
6. D-erythro-1-(Imidazol-4-yl)glycerol 3-phosphate => 3-(Imidazol-4-yl)-2-oxopropyl phosphate. Reaction R03457.
7. 3-(Imidazol-4-yl)-2-oxopropyl phosphate <=> L-Histidinol phosphate. Reaction R03243.
8. L-Histidinol phosphate => L-Histidinol. Reaction R03013.
9. L-Histidinol => L-Histidinal. L-Histidinol + NAD+ <=> L-Histidinal + NADH + H+ (R03012, EC 1.1.1.23). Catalysed by histidinol dehydrogenase: hisD (ACMUJL_04815).
10. L-Histidinal => L-Histidine. L-Histidinal + H2O + NAD+ <=> L-Histidine + NADH + H+ (R01163, EC 1.1.1.23). Catalysed by histidinol dehydrogenase: hisD.

This pathway is Histidine metabolism - Seohaeicola sp. tig00000074.
KEGG pathway seoh00340
Class: Metabolism > Amino acid metabolism

Modules complete in this genome:
- Histidine degradation, histidine => N-formiminoglutamate => glutamate (M00045)
